CDP-diacylglycerol biosynthesis in Cladophialophora carrionii

Class: Phospholipid metabolism. Proteins placed by automatic annotation (unreviewed entries).

Sub-pathway: CDP-diacylglycerol from sn-glycerol 3-phosphate
Step 3 of 3: phosphatidate cytidylyltransferase (EC 2.7.7.41). Genes: CLCR_04081 (A0A1C1CI74)
  a 1,2-diacyl-sn-glycero-3-phosphate + CTP + H(+) = a CDP-1,2-diacyl-sn-glycerol + diphosphate [RHEA:16229]

Not placed at a step:
Other members. Genes: TAM41 (CLCR_02394, A0A1C1CFJ7)
